Organism: Malus domestica. Proteins placed by automatic annotation (unreviewed entries).

Member: phosphoribulokinase (EC 2.7.1.19). Genes: DVH24_035615 (A0A498JPW3), DVH24_023839 (A0A498KWI0)
  D-ribulose 5-phosphate + ATP = D-ribulose 1,5-bisphosphate + ADP + H(+) [RHEA:19365]

Pathway: Calvin cycle (carbohydrate biosynthesis) in Malus domestica.
